Organism: Geodermatophilus poikilotrophus. Proteins placed by automatic annotation (unreviewed entries).

Sub-pathway: 2-hydroxy-3-oxobutyl phosphate from D-ribulose 5-phosphate
Step 1 of 1: 3,4-dihydroxy-2-butanone-4-phosphate synthase (EC 4.1.99.12); GTP cyclohydrolase II (EC 3.5.4.25). Genes: ribBA (SAMN04488546_1001, A0A1I0AWR7)
  D-ribulose 5-phosphate = (2S)-2-hydroxy-3-oxobutyl phosphate + formate + H(+) [RHEA:18457]
  GTP + 4 H2O = 2,5-diamino-6-hydroxy-4-(5-phosphoribosylamino)-pyrimidine + formate + 2 phosphate + 3 H(+) [RHEA:23704]

Sub-pathway: 5-amino-6-(D-ribitylamino)uracil from GTP
Step 2 of 4: diaminohydroxyphosphoribosylaminopyrimidine deaminase (EC 3.5.4.26); 5-amino-6-(5-phosphoribosylamino)uracil reductase (EC 1.1.1.193). Genes: SAMN04488546_1003 (A0A1I0AWP8)
  2,5-diamino-6-hydroxy-4-(5-phosphoribosylamino)-pyrimidine + H2O + H(+) = 5-amino-6-(5-phospho-D-ribosylamino)uracil + NH4(+) [RHEA:21868]
  5-amino-6-(5-phospho-D-ribitylamino)uracil + NADP(+) = 5-amino-6-(5-phospho-D-ribosylamino)uracil + NADPH + H(+) [RHEA:17845]

Sub-pathway: riboflavin from 2-hydroxy-3-oxobutyl phosphate and 5-amino-6-(D-ribitylamino)uracil
Step 1 of 2: 6,7-dimethyl-8-ribityllumazine synthase (EC 2.5.1.78). Genes: ribH (SAMN04488546_1000, A0A1I0AWT8)
  (2S)-2-hydroxy-3-oxobutyl phosphate + 5-amino-6-(D-ribitylamino)uracil = 6,7-dimethyl-8-(1-D-ribityl)lumazine + phosphate + 2 H2O + H(+) [RHEA:26152]

Pathway: riboflavin biosynthesis (cofactor biosynthesis) in Geodermatophilus poikilotrophus.
